Exopolysaccharide biosynthesis - Ectopseudomonas khazarica
KEGG pathway pkh00543
Organism: Ectopseudomonas khazarica (Prokaryotes > Bacteria > other Gammaproteobacteria > Ectopseudomonas)
The steps and any description are KEGG's general ones. This genome's genes are matched to them by orthology.
Only part of this genome's gene assignments is listed here.
Class: Metabolism > Glycan biosynthesis and metabolism

## Genes
cysE (JLK41_19270): serine O-acetyltransferase [K00640; EC 2.3.1.30]
alg8 (JLK41_05215): mannuronan synthase [K19290; EC 2.4.1.33]
JLK41_05210: alginate biosynthesis protein Alg44 [K19291; EC 2.4.1.33]
